Organism: Desulfosarcina ovata subsp. ovata. Proteins placed by automatic annotation (unreviewed entries).

Sub-pathway: cob(II)yrinate a,c-diamide from sirohydrochlorin (anaerobic route)
Step 6 of 10: cobalt-precorrin-5B (C(1))-methyltransferase (EC 2.1.1.195). Genes: cbiD (DSCOOX_16200, A0A5K8A8R1)
  Co-precorrin-5B + S-adenosyl-L-methionine = Co-precorrin-6A + S-adenosyl-L-homocysteine [RHEA:26285]
Step 10 of 10: cobyrinate a,c-diamide synthase (glutamine-hydrolyzing) (EC 6.3.5.11). Genes: cobB (DSCOOX_31540, A0A5K8ADA3), cbiA (DSCOOX_51950, A0A5K8AH64)
  cob(II)yrinate + 2 L-glutamine + 2 ATP + 2 H2O = cob(II)yrinate a,c diamide + 2 L-glutamate + 2 ADP + 2 phosphate + 2 H(+) [RHEA:26289]

Sub-pathway: adenosylcobalamin from cob(II)yrinate a,c-diamide
Step 2 of 7: corrinoid adenosyltransferase (EC 2.5.1.17). Genes: DSCOOX_54560 (A0A5K8AIG6), DSCOOX_56360 (A0A5K8AIY2)
  2 cob(II)alamin + reduced [electron-transfer flavoprotein] + 2 ATP = 2 adenosylcob(III)alamin + 2 triphosphate + oxidized [electron-transfer flavoprotein] + 3 H(+) [RHEA:28671]
  2 cob(II)yrinate a,c diamide + reduced [electron-transfer flavoprotein] + 2 ATP = 2 adenosylcob(III)yrinate a,c-diamide + 2 triphosphate + oxidized [electron-transfer flavoprotein] + 3 H(+) [RHEA:11528]
Step 5 of 7: adenosylcobinamide-phosphate guanylyltransferase (EC 2.7.7.62); adenosylcobinamide kinase (EC 2.7.1.156). Genes: cobU (DSCOOX_16260, A0A5K8A7L2)
  adenosylcob(III)inamide phosphate + GTP + H(+) = adenosylcob(III)inamide-GDP + diphosphate [RHEA:22712]
  adenosylcob(III)inamide + GTP = adenosylcob(III)inamide phosphate + GDP + H(+) [RHEA:15765]
  adenosylcob(III)inamide + ATP = adenosylcob(III)inamide phosphate + ADP + H(+) [RHEA:15769]
Step 7 of 7: adenosylcobinamide-GDP ribazoletransferase (EC 2.7.8.26). Genes: cobS (DSCOOX_16270, A0A5K8A7F2)
  alpha-ribazole + adenosylcob(III)inamide-GDP = adenosylcob(III)alamin + GMP + H(+) [RHEA:16049]
  alpha-ribazole 5'-phosphate + adenosylcob(III)inamide-GDP = adenosylcob(III)alamin 5'-phosphate + GMP + H(+) [RHEA:23560]

Not placed at a step:
Member: threonine-phosphate decarboxylase (EC 4.1.1.81). Genes: cobD_1 (DSCOOX_16280, A0A5K8A7R3)
  O-phospho-L-threonine + H(+) = (R)-1-aminopropan-2-yl phosphate + CO2 [RHEA:11492]
Other members. Genes: DSCOOX_16220 (A0A5K8A750), cobQ (DSCOOX_16250, A0A5K8A7E6), cobD_2 (DSCOOX_16290, A0A5K8A7I8), cbiET (DSCOOX_16210, A0A5K8A7J1), DSCOOX_16240 (A0A5K8A7W0), cobI (DSCOOX_51930, A0A5K8AH41), cbiC (DSCOOX_51940, A0A5K8AK26)

Pathway: adenosylcobalamin biosynthesis (cofactor biosynthesis) in Desulfosarcina ovata subsp. ovata.
